Polyketide sugar unit biosynthesis - Achromobacter spanius
KEGG pathway asw00523
Organism: Achromobacter spanius (Prokaryotes > Bacteria > Betaproteobacteria > Achromobacter)
The steps and any description are KEGG's general ones. This genome's genes are matched to them by orthology.
Class: Metabolism > Metabolism of terpenoids and polyketides

dTDP-L-Rha biosynthesis, Glc-1P => dTDP-L-Rha (module M00793, complete in this genome):
Step 1: D-Glucose 1-phosphate => dTDP-glucose. dTTP + D-Glucose 1-phosphate <=> Diphosphate + dTDP-glucose (R02328, EC 2.7.7.24). Catalysed by glucose-1-phosphate thymidylyltransferase: rfbA (CVS48_06985).
Step 2: dTDP-glucose => dTDP-4-oxo-6-deoxy-D-glucose. dTDP-glucose <=> dTDP-4-oxo-6-deoxy-D-glucose + H2O (R06513, EC 4.2.1.46). Catalysed by dTDP-glucose 4,6-dehydratase: rfbB (CVS48_06975).
Step 3: dTDP-4-oxo-6-deoxy-D-glucose <=> dTDP-4-dehydro-beta-L-rhamnose (R06514, EC 5.1.3.13). Catalysed by dTDP-4-dehydrorhamnose 3,5-epimerase: rfbC (CVS48_06990), rfbC (CVS48_16735).
Step 4: dTDP-4-dehydro-beta-L-rhamnose => dTDP-L-rhamnose. dTDP-L-rhamnose + NADP+ <=> dTDP-4-dehydro-beta-L-rhamnose + NADPH + H+ (R02777, EC 1.1.1.133). Catalysed by dTDP-4-dehydrorhamnose reductase: rfbD (CVS48_06980).

Modules complete in this genome:
dTDP-L-Rha biosynthesis, Glc-1P => dTDP-L-Rha (M00793)
